Carbon fixation pathways in prokaryotes in Pyrobaculum aerophilum (strain ATCC 51768 / IM2 / DSM 7523 / JCM 9630 / NBRC 100827)
Subsystem of Path2Models BMID000000141600, a genome-scale metabolic model of Pyrobaculum aerophilum (strain ATCC 51768 / IM2 / DSM 7523 / JCM 9630 / NBRC 100827). It holds 27 reactions and 55 genes.
The model assigns no subsystems; reactions are grouped by the KEGG pathway of their KEGG reaction, so a group may be only a fragment of its pathway. Arrows are two-way because the pipeline did not curate directions.

- ADP + phosphate + succinyl-CoA(5-) <=> CoA + succinate(2-) + ATP in the intracellular. Succinate:CoA ligase (ADP-forming) (EC 6.2.1.4, 6.2.1.5), encoded by sucC [PAE2312] or sucD [PAE2313]. KEGG R00405.
- H(+) + succinate(2-) + FAD <=> H(+) + FADH2 + fumarate(2-) in the intracellular. Succinate:(acceptor) oxidoreductase (EC 1.3.5.1, 1.3.99.1), encoded by PAE_RS02220 [PAE0716] or PAE_RS02225 [PAE0717] or PAE_RS02230 [PAE0718]. KEGG R00408.
- H2O + fumarate(2-) <=> (S)-malate in the intracellular. (S)-malate hydro-lyase (fumarate-forming) (EC 4.2.1.2), encoded by PAE_RS07005 [PAE2131] or PAE_RS07010 [PAE2132] or PAE_RS09185 [PAE2743]. KEGG R01082.
- H(+) + NADH(2-) + oxaloacetate <=> NAD(+) + (S)-malate in the intracellular. (S)-malate:NAD+ oxidoreductase (EC 1.1.1.299, 1.1.1.37, 1.1.1.38), encoded by mdh [PAE2370]. KEGG R00342.
- succinyl-CoA(5-) + (S)-malate <=> (S)-malyl-CoA + succinate(2-) in the intracellular. succinyl-CoA:malate CoA-transferase (EC 2.8.3.-), encoded by sucC [PAE2312] or sucD [PAE2313]. KEGG R00406.
- H(+) + NADH(2-) + acetoacetyl-CoA(4-) <=> (S)-3-hydroxybutanoyl-CoA(4-) + NAD(+) in the intracellular. (S)-3-Hydroxybutanoyl-CoA:NAD+ oxidoreductase (EC 1.1.1.157, 1.1.1.211, 1.1.1.35), encoded by PAE_RS04535 [PAE1383]. KEGG R01975.
- H2O + crotonoyl-CoA(4-) <=> (S)-3-hydroxybutanoyl-CoA(4-) in the intracellular. (S)-3-Hydroxybutanoyl-CoA hydro-lyase (EC 4.2.1.-, 4.2.1.116, 4.2.1.17, 4.2.1.55), encoded by PAE_RS04535 [PAE1383]. KEGG R03026.
- H2O + cis-aconitate(3-) <=> isocitrate(3-) in the intracellular. isocitrate hydro-lyase (cis-aconitate-forming) (EC 4.2.1.3), encoded by acnA [PAE1499]. KEGG R01900.
- CO(2) + 2-oxoglutarate + NADPH <=> NADP(+) + isocitrate(3-) in the intracellular. Isocitrate:NADP+ oxidoreductase (decarboxylating) (EC 1.1.1.42), encoded by PAE_RS05385 [PAE1651]. KEGG R00267.
- (6R)-5,10-methylenetetrahydrofolate + NADP(+) <=> (6R)-5,10-methenyltetrahydrofolate + NADPH in the intracellular. 5,10-methylenetetrahydrofolate:NADP+ oxidoreductase (EC 1.5.1.5), encoded by PAE_RS00675 [PAE0220]. KEGG R01220.
- H2O + (6R)-5,10-methenyltetrahydrofolate <=> H(+) + 10-formyltetrahydrofolate(2-) in the intracellular. 5,10-Methenyltetrahydrofolate 5-hydrolase (decyclizing) (EC 3.5.4.9, 6.3.4.3), encoded by PAE_RS00675 [PAE0220]. KEGG R01655.
- ATP + formate + (6S)-5,6,7,8-tetrahydrofolate <=> 10-formyltetrahydrofolate(2-) + ADP + phosphate in the intracellular. Formate:tetrahydrofolate ligase (ADP-forming) (EC 3.5.4.9, 6.3.4.3), encoded by purN [PAE0219]. KEGG R00943.
- H(+) + NADPH + acryloyl-CoA(4-) <=> NADP(+) + propionyl-CoA(4-) in the intracellular. propanoyl-CoA:NADP+ 2-oxidoreductase (EC 1.3.1.-, 1.3.1.84), encoded by PAE_RS06280 [PAE1921]. KEGG R00919.
- formate + NADP(+) <=> CO(2) + NADPH in the intracellular. formate:NADP+ oxidoreductase (EC 1.2.1.2, 1.2.1.43), encoded by PAE_RS08885 [PAE2660] or PAE_RS08890 [PAE2661] or PAE_RS08895 [PAE2662]. KEGG R00134.
- H(+) + CO(2) + reduced ferredoxin + acetyl-CoA(4-) <=> CoA + oxidized ferredoxin + pyruvate in the intracellular. pyruvate:ferredoxin 2-oxidoreductase (CoA-acetylating) (EC 1.2.7.-, 1.2.7.1), encoded by PAE_RS03415 [PAE1040] or PAE_RS03420 [PAE1041] or PAE_RS03425 [PAE1042] or porB [PAE1043] or porB [PAE3274] or PAE_RS11190 [PAE3275] or PAE_RS11195 [PAE3276] or PAE_RS11200 [PAE3279] or PAE_RS08835 [PAE2644] or PAE_RS08840 [PAE2646] or PAE_RS08845 [PAE2648] or lpdA [PAE2649]. KEGG R01196.
- 2 H(+) + CO(2) + 2 reduced ferredoxin + succinyl-CoA(5-) <=> CoA + 2 oxidized ferredoxin + 2-oxoglutarate in the intracellular. 2-oxoglutarate:ferredoxin oxidoreductase (decarboxylating) (EC 1.2.7.3), encoded by PAE_RS03055 [PAE0938] or PAE_RS03060 [PAE0939] or PAE_RS05085 [PAE1558] or PAE_RS05090 [PAE1559] or PAE_RS09160 [PAE2736] or PAE_RS09165 [PAE2737] or lpdA [PAE2649]. KEGG R01197.
- CO(2) + reduced ferredoxin <=> oxidized ferredoxin + H2O + carbon monoxide(1+) in the intracellular. carbon-monoxide,water:ferredoxin oxidoreductase (EC 1.2.7.4), encoded by cutA [PAE1935] or PAE_RS06330 [PAE1936] or PAE_RS06335 [PAE1939]. KEGG R07157.
- pyruvate + ATP + phosphate <=> H(+) + diphosphate(3-) + AMP + phosphoenolpyruvate in the intracellular. ATP:pyruvate,phosphate phosphotransferase (EC 2.7.9.1), encoded by ppdK [PAE3383]. KEGG R00206.
- H(+) + oxaloacetate + phosphate <=> CO(2) + H2O + phosphoenolpyruvate in the intracellular. phosphate:oxaloacetate carboxy-lyase (adding phosphate;phosphoenolpyruvate-forming) (EC 4.1.1.31), encoded by ppcA [PAE3416]. KEGG R00345.
- H2O + pyruvate + ATP <=> 2 H(+) + AMP + phosphoenolpyruvate + phosphate in the intracellular. ATP:pyruvate,water phosphotransferase (EC 2.7.9.2), encoded by ppsA [PAE2423] or pyk [PAE0819]. KEGG R00199.
- diphosphate(3-) + AMP + acetyl-CoA(4-) <=> CoA + acetate + ATP in the intracellular. Acetate:CoA ligase (AMP-forming) (EC 6.2.1.1), encoded by PAE_RS08310 [PAE2481] or PAE_RS09600 [PAE2865] or acs [PAE2867]. KEGG R00235.
- diphosphate(3-) + AMP + 4-hydroxybutyryl-CoA(4-) <=> CoA + ATP + 4-hydroxybutyrate in the intracellular. 4-hydroxybutyrate:CoA ligase (AMP-forming) (EC 6.2.1.-), encoded by PAE_RS08280 [PAE2474]. KEGG R09279.
- H2O + cis-aconitate(3-) <=> citrate in the intracellular. citrate hydro-lyase (cis-aconitate-forming) (EC 4.2.1.3, 4.2.1.4), encoded by acnA [PAE1499]. KEGG R01325.
- CoA + citrate + ATP <=> acetyl-CoA(4-) + oxaloacetate + ADP + phosphate in the intracellular. acetyl-CoA:oxaloacetate C-acetyltransferase [(pro-S)-carboxymethyl-forming, ADP-phosphorylating] (EC 2.3.3.8, 4.1.3.6), encoded by PAE_RS05525 [PAE1689] or PAE_RS12260 [PAE3584] or PAE3585. KEGG R00352.
- CoA + acetoacetyl-CoA(4-) <=> 2 acetyl-CoA(4-) in the intracellular. Acetyl-CoA:acetyl-CoA C-acetyltransferase (EC 2.3.1.16, 2.3.1.9), encoded by PAE_RS03980 [PAE1220] or PAE_RS04515 [PAE1377] or PAE_RS08330 [PAE2486] or PAE_RS08335 [PAE2488] or PAE_RS12525 [PAE3656]. KEGG R00238.
- crotonoyl-CoA(4-) <=> vinylacetyl-CoA(4-) in the intracellular. Vinylacetyl-CoA delta3-delta2-isomerase (EC 5.3.3.3), encoded by PAE_RS09005 [PAE2693]. KEGG R03031.
- H2O + vinylacetyl-CoA(4-) <=> 4-hydroxybutyryl-CoA(4-) in the intracellular. 4-hydroxybutanoyl-CoA hydro-lyase (EC 4.2.1.120), encoded by PAE_RS09005 [PAE2693]. KEGG R05337.

Genes: PAE_RS03415, PAE_RS03420, PAE_RS03425, porB, PAE_RS11190, PAE_RS11195, PAE_RS11200, PAE_RS08835, PAE_RS08840, PAE_RS08845, lpdA, PAE_RS08310, PAE_RS09600, acs, PAE_RS03055, PAE_RS03060, PAE_RS05085, PAE_RS05090, PAE_RS09160, PAE_RS09165, sucC, sucD, PAE_RS07005, PAE_RS07010, PAE_RS09185, acnA, mdh, PAE_RS03980, PAE_RS04515, PAE_RS08330, PAE_RS08335, PAE_RS12525, PAE_RS05385, ppcA, ppdK, ppsA, pyk, PAE_RS09005, PAE_RS02220, PAE_RS02225, PAE_RS02230, PAE_RS00675, cutA, PAE_RS06330, PAE_RS06335, PAE_RS08280, PAE_RS04535, PAE_RS06280, purN, PAE_RS05525, PAE_RS12260, PAE3585, PAE_RS08885, PAE_RS08890, PAE_RS08895